Organism: Geodermatophilus tzadiensis. Proteins placed by automatic annotation (unreviewed entries).

Member: phosphoenolpyruvate guanylyltransferase (EC 2.7.7.105). Genes: fbiD (LY71_11599, A0A2T0TJ13)
  phosphoenolpyruvate + GTP + H(+) = enolpyruvoyl-2-diphospho-5'-guanosine + diphosphate [RHEA:30519]

Pathway: coenzyme F420 biosynthesis (cofactor biosynthesis) in Geodermatophilus tzadiensis.
